One subsystem of EMBL GEMs Microvirga lotononidis WSM3557, a genome-scale metabolic model of Microvirga lotononidis WSM3557: 12 reactions and 9 genes.
The model file names no subsystems; reactions are grouped by the subsystem or pathway that their identifiers have in BiGG, VMH, KEGG or MetaCyc, so a group may be only a fragment of its pathway.

reaction | equation | compartment | EC | gene rule | PMID
Murein D,D-carboxypeptidase (murein5p3p) (periplasm) | H2O + Two linked disacharide pentapeptide and tripeptide murein units (uncrosslinked, middle of chain) -> D-Alanine + Two linked disacharide tetrapeptide and tripeptide murein units (uncrosslinked, middle of chain) | periplasm | 3.4.16.4 | WP_009491207.1 or WP_009492661.1 or WP_009493429.1 | -
Murein polymerizing transglycosylase | 2 Undecaprenyl-diphospho-N-acetylmuramoyl-(N-acetylglucosamine)-L-ala-D-glu-meso-2,6-diaminopimeloyl-D-ala-D-ala [cytosol] -> 2 H+ [cytosol] + 2 Undecaprenyl diphosphate [cytosol] + Two linked disacharide pentapeptide murein units (uncrosslinked, middle of chain) [periplasm] | several | - | WP_009490936.1 or WP_009493254.1 or WP_009762908.1 or WP_009764004.1 or WP_040639300.1 or (WP_009493254.1 and WP_009493986.1) | -
Murein crosslinking transpeptidase 1A:(A2pm->D-ala) (periplasm) | Two linked disacharide pentapeptide murein units (uncrosslinked, middle of chain) -> D-Alanine + Two disacharide linked murein units, pentapeptide crosslinked tetrapeptide (A2pm->D-ala) (middle of chain) | periplasm | - | WP_009493254.1 or WP_040639300.1 | -
Murein D,D-carboxypeptidase (murein5px4p) (periplasm) | H2O + Two disacharide linked murein units, pentapeptide crosslinked tetrapeptide (A2pm->D-ala) (middle of chain) -> D-Alanine + Two disacharide linked murein units, tetrapeptide corsslinked tetrapeptide (A2pm->D-ala) (middle of chain) | periplasm | 3.4.16.4 | WP_009491207.1 or WP_009492661.1 or WP_009493429.1 | -
Murein L,D-carboxypeptidase (murein5px4p) (periplasm) | H2O + Two disacharide linked murein units, pentapeptide crosslinked tetrapeptide (A2pm->D-ala) (middle of chain) -> D-Alanyl-D-alanine + Two disacharide linked murein units, tripeptide crosslinked tetrapeptide (A2pm->D-ala) (middle of chain) | periplasm | 3.4.17.13 | - | -
Murein crosslinking transpeptidase 1B:(A2pm->A2pm) (periplasm) | Two linked disacharide pentapeptide murein units (uncrosslinked, middle of chain) -> D-Alanyl-D-alanine + Two disacharide linked murein units, pentapeptide corsslinked tripeptide (A2pm->A2pm) (middle of chain) | periplasm | - | WP_009493254.1 or WP_040639300.1 | -
Murein L,D-carboxypeptidase (murein5px3p) (periplasm) | H2O + Two disacharide linked murein units, pentapeptide corsslinked tripeptide (A2pm->A2pm) (middle of chain) -> D-Alanyl-D-alanine + Two disacharide linked murein units, tripeptide crosslinked tripeptide (A2pm->A2pm) (middle of chain) | periplasm | 3.4.17.13 | - | -
Murein D,D-carboxypeptidase (murein5p5p) (periplasm) | H2O + Two linked disacharide pentapeptide murein units (uncrosslinked, middle of chain) -> D-Alanine + Two linked disacharide pentapeptide and tetrapeptide murein units (uncrosslinked, middle of chain) | periplasm | 3.4.16.4 | WP_009491207.1 or WP_009492661.1 or WP_009493429.1 | -
Murein D,D-carboxypeptidase (murein5p4p) (periplasm) | H2O + Two linked disacharide pentapeptide and tetrapeptide murein units (uncrosslinked, middle of chain) -> D-Alanine + Two linked disacharide tetrapeptide murein units (uncrosslinked, middle of chain) | periplasm | 3.4.16.4 | WP_009491207.1 or WP_009492661.1 or WP_009493429.1 | -
Murein polymerizing transglycosylase 2 (three linked units) | Undecaprenyl-diphospho-N-acetylmuramoyl-(N-acetylglucosamine)-L-ala-D-glu-meso-2,6-diaminopimeloyl-D-ala-D-ala [cytosol] + Two linked disacharide pentapeptide murein units (uncrosslinked, middle of chain) [periplasm] -> H+ [cytosol] + Undecaprenyl diphosphate [cytosol] + Three linked disacharide pentapeptide murein units (uncrosslinked, middle of chain) [periplasm] | several | - | WP_009493254.1 or WP_040639300.1 or (WP_009493254.1 and WP_009493986.1) | -
Murein crosslinking transpeptidase 1A:(A2pm->D-ala) (periplasm) | Three linked disacharide pentapeptide murein units (uncrosslinked, middle of chain) -> 2 D-Alanine + Three disacharide linked murein units (pentapeptide crosslinked tetrapeptide (A2pm->D-ala) tetrapeptide corsslinked tetrapeptide (A2pm->D-ala)) (middle of chain) | periplasm | - | WP_009493254.1 or WP_040639300.1 | -
Murein D,D-carboxypeptidase (murein5px4px4p) (periplasm) | H2O + Three disacharide linked murein units (pentapeptide crosslinked tetrapeptide (A2pm->D-ala) tetrapeptide corsslinked tetrapeptide (A2pm->D-ala)) (middle of chain) -> D-Alanine + Three disacharide linked murein units (tetrapeptide crosslinked tetrapeptide (A2pm->D-ala) & tetrapeptide corsslinked tetrapeptide (A2pm->D-ala)) (middle of chain) | periplasm | 3.4.16.4 | WP_009491207.1 or WP_009492661.1 or WP_009493429.1 | -

Genes: WP_009493254.1, WP_040639300.1, WP_009491207.1, WP_009492661.1, WP_009493429.1, WP_009490936.1, WP_009762908.1, WP_009764004.1, WP_009493986.1

Subsystem: Murein Biosynthesis